Pathway: Arginine and proline metabolism - Halomonas profundus
KEGG pathway hpro00330
Organism: Halomonas profundus (Prokaryotes > Bacteria > other Gammaproteobacteria > Halomonas)
Genes are placed on KEGG's reference pathway by orthology. The organism may not use every step.
Class: Metabolism > Amino acid metabolism

Polyamine biosynthesis, arginine => agmatine => putrescine => spermidine (module M00133, complete in this genome):
Step 1: L-Arginine => Agmatine. L-Arginine <=> Agmatine + CO2 (R00566, EC 4.1.1.19). Catalysed by arginine decarboxylase: speA (LMS44_18100).
Step 2: Agmatine => Putrescine. Agmatine + H2O <=> Putrescine + Urea (R01157, EC 3.5.3.11). Catalysed by agmatinase: speB (LMS44_20855).
Step 3: New starting compound: S-Adenosyl-L-methionine => S-Adenosylmethioninamine. S-Adenosyl-L-methionine + H+ <=> S-Adenosylmethioninamine + CO2 (R00178, EC 4.1.1.50). Catalysed by S-adenosylmethionine decarboxylase: speD (LMS44_16740).
Step 4: S-Adenosylmethioninamine + Putrescine => Spermidine. S-Adenosylmethioninamine + Putrescine <=> 5'-Methylthioadenosine + Spermidine (R01920, EC 2.5.1.16). Catalysed by spermidine synthase: speE (LMS44_22285).

Proline biosynthesis, glutamate => proline (module M00015, complete in this genome):
Step 1: L-Glutamate => L-Glutamyl 5-phosphate. ATP + L-Glutamate <=> ADP + L-Glutamyl 5-phosphate (R00239, EC 2.7.2.11). Catalysed by glutamate 5-kinase: proB (LMS44_01465).
Step 2: L-Glutamyl 5-phosphate => L-Glutamate 5-semialdehyde. L-Glutamate 5-semialdehyde + Orthophosphate + NADP+ <=> L-Glutamyl 5-phosphate + NADPH + H+ (R03313, EC 1.2.1.41). Catalysed by glutamate-5-semialdehyde dehydrogenase: LMS44_12995.
Step 3: L-Glutamate 5-semialdehyde <=> (S)-1-Pyrroline-5-carboxylate. L-Glutamate 5-semialdehyde <=> (S)-1-Pyrroline-5-carboxylate + H2O (R03314). Non-enzymatic.
Step 4: (S)-1-Pyrroline-5-carboxylate <=> L-Proline. L-Proline + NADP+ <=> (S)-1-Pyrroline-5-carboxylate + NADPH + H+ (R01251, EC 1.5.1.2). Catalysed by pyrroline-5-carboxylate reductase: proC (LMS44_01945).

GABA biosynthesis, eukaryotes, putrescine => GABA (module M00135, complete in this genome):
Step 1: Putrescine => N-Acetylputrescine. Reaction R01156. No gene is listed for this step.
Step 2: N-Acetylputrescine => N4-Acetylaminobutanal. N-Acetylputrescine + H2O + Oxygen <=> N4-Acetylaminobutanal + Ammonia + Hydrogen peroxide (R04025, EC 1.4.3.4). Catalysed by monoamine oxidase: LMS44_04545.
Step 3: N4-Acetylaminobutanal => 4-Acetamidobutanoate. N4-Acetylaminobutanal + NAD+ + H2O <=> 4-Acetamidobutanoate + NADH + H+ (R05050, EC 1.2.1.3). Catalysed by aldehyde dehydrogenase (NAD+): LMS44_20275, LMS44_23515.
Step 4: 4-Acetamidobutanoate => 4-Aminobutanoate. Reaction R01987. No gene is listed for this step.

Proline degradation, proline => glutamate (module M00970, complete in this genome):
Step 1: L-Proline => (S)-1-Pyrroline-5-carboxylate. L-Proline + Quinone <=> (S)-1-Pyrroline-5-carboxylate + Hydroquinone (R01253, EC 1.5.5.2). Catalysed by RHH-type transcriptional regulator, proline utilization regulon repressor / proline dehydrogenase / delta 1-pyrroline-5-carboxylate dehydrogenase: putA (LMS44_13890), putA (LMS44_13900).
Step 2: (S)-1-Pyrroline-5-carboxylate <=> L-Glutamate 5-semialdehyde. L-Glutamate 5-semialdehyde <=> (S)-1-Pyrroline-5-carboxylate + H2O (R03314). Non-enzymatic.
Step 3: L-Glutamate 5-semialdehyde => L-Glutamate. L-Glutamate 5-semialdehyde + NADP+ + H2O <=> L-Glutamate + NADPH + H+ (R13148, EC 1.2.1.88). Catalysed by RHH-type transcriptional regulator, proline utilization regulon repressor / proline dehydrogenase / delta 1-pyrroline-5-carboxylate dehydrogenase: putA.

Arginine succinyltransferase pathway, arginine => glutamate (module M00879, partly present):
Step 1: L-Arginine => N2-Succinyl-L-arginine. Succinyl-CoA + L-Arginine <=> CoA + N2-Succinyl-L-arginine (R00832, EC 2.3.1.109). Catalysed by arginine N-succinyltransferase: astA (LMS44_16070), LMS44_16075.
Step 2: N2-Succinyl-L-arginine => N2-Succinyl-L-ornithine. N2-Succinyl-L-arginine + 2 H2O <=> N2-Succinyl-L-ornithine + CO2 + 2 Ammonia (R04189, EC 3.5.3.23). Catalysed by succinylarginine dihydrolase: astB (LMS44_16060).
Step 3: N2-Succinyl-L-ornithine => N-Succinyl-L-glutamate 5-semialdehyde. Reaction R04217. No gene is listed for this step.
Step 4: N-Succinyl-L-glutamate 5-semialdehyde => N-Succinyl-L-glutamate. N-Succinyl-L-glutamate 5-semialdehyde + NAD+ + H2O <=> N-Succinyl-L-glutamate + NADH + H+ (R05049, EC 1.2.1.71). Catalysed by succinylglutamic semialdehyde dehydrogenase: astD (LMS44_16065).
Step 5: N-Succinyl-L-glutamate => L-Glutamate. N-Succinyl-L-glutamate + H2O <=> L-Glutamate + Succinate (R00411, EC 3.5.1.96). Catalysed by succinylglutamate desuccinylase: LMS44_15170.

Further reactions:
  (S)-1-Pyrroline-5-carboxylate <=> L-Proline. L-Proline + NAD+ <=> (S)-1-Pyrroline-5-carboxylate + NADH + H+ (R01248, EC 1.5.1.2). Catalysed by pyrroline-5-carboxylate reductase: proC.
  4-Guanidinobutanamide => 4-Guanidinobutanoate. 4-Guanidinobutanamide + H2O <=> 4-Guanidinobutanoate + Ammonia (R03180, EC 3.5.1.4). Catalysed by amidase: LMS44_23095.
  4-Guanidinobutanoate <=> 4-Aminobutanoate. 4-Guanidinobutanoate + H2O <=> 4-Aminobutanoate + Urea (R01990, EC 3.5.3.7). Catalysed by guanidinobutyrase: speB (LMS44_19340).
  L-Arginine => 5-Guanidino-2-oxopentanoate. L-Arginine + Pyruvate <=> 5-Guanidino-2-oxopentanoate + L-Alanine (R08197, EC 2.6.1.84). Catalysed by arginine:pyruvate transaminase: LMS44_05630.
  4-Guanidinobutanal => 4-Guanidinobutanoate. 4-Guanidinobutanal + NAD+ + H2O <=> 4-Guanidinobutanoate + NADH + H+ (R03177, EC 1.2.1.54). Catalysed by 4-guanidinobutyraldehyde dehydrogenase / NAD-dependent aldehyde dehydrogenase: LMS44_20075, LMS44_20140.
  Agmatine => N-Carbamoylputrescine. Agmatine + H2O <=> N-Carbamoylputrescine + Ammonia (R01416, EC 3.5.3.12). Catalysed by agmatine deiminase: aguA (LMS44_20120).
  N-Carbamoylputrescine => Putrescine. N-Carbamoylputrescine + H2O <=> Putrescine + CO2 + Ammonia (R01152, EC 3.5.1.53). Catalysed by N-carbamoylputrescine amidase: LMS44_08865.
  4-Aminobutyraldehyde => 4-Aminobutanoate. 4-Aminobutyraldehyde + NADP+ + H2O <=> 4-Aminobutanoate + NADPH + H+ (R01986, EC 1.2.1.3). Catalysed by aldehyde dehydrogenase (NAD+): LMS44_20275, LMS44_23515.
  4-Aminobutyraldehyde => 4-Aminobutanoate. 4-Aminobutyraldehyde + NAD+ + H2O <=> 4-Aminobutanoate + NADH + H+ (R02549, EC 1.2.1.3, 1.2.1.-). Catalysed by aldehyde dehydrogenase (NAD+): LMS44_20275, LMS44_23515; 4-guanidinobutyraldehyde dehydrogenase / NAD-dependent aldehyde dehydrogenase: LMS44_20075, LMS44_20140.
  Putrescine => N-Acetylputrescine. Acetyl-CoA + Putrescine <=> CoA + N-Acetylputrescine (R01154, EC 2.3.1.57). Catalysed by diamine N-acetyltransferase: speG (LMS44_04930).
  Putrescine => 4-Aminobutyraldehyde. Putrescine + Pyruvate <=> 4-Aminobutyraldehyde + L-Alanine (R08714, EC 2.6.1.113). Catalysed by putrescine---pyruvate transaminase: LMS44_20080, LMS44_21745.
  Creatinine <=> Creatine. Creatinine + H2O <=> Creatine (R01884, EC 3.5.2.10). Catalysed by creatinine amidohydrolase: LMS44_06015.
  Creatinine => N-Methylhydantoin. Creatinine + H2O <=> N-Methylhydantoin + Ammonia (R02922, EC 3.5.4.21). Catalysed by cytosine/creatinine deaminase: codA (LMS44_19775).
  L-Glutamate 5-semialdehyde => L-Glutamate. L-Glutamate 5-semialdehyde + NAD+ + H2O <=> L-Glutamate + NADH + H+ (R00245, EC 1.2.1.88). Catalysed by RHH-type transcriptional regulator, proline utilization regulon repressor / proline dehydrogenase / delta 1-pyrroline-5-carboxylate dehydrogenase: putA.
  (S)-1-Pyrroline-5-carboxylate => L-Glutamate. (S)-1-Pyrroline-5-carboxylate + NAD+ + 2 H2O <=> L-Glutamate + NADH + H+ (R00707, EC 1.2.1.88). Catalysed by RHH-type transcriptional regulator, proline utilization regulon repressor / proline dehydrogenase / delta 1-pyrroline-5-carboxylate dehydrogenase: putA.
  L-1-Pyrroline-3-hydroxy-5-carboxylate => Hydroxyproline. Hydroxyproline + NAD+ <=> L-1-Pyrroline-3-hydroxy-5-carboxylate + NADH + H+ (R03291, EC 1.5.1.2). Catalysed by pyrroline-5-carboxylate reductase: proC.
  L-1-Pyrroline-3-hydroxy-5-carboxylate => Hydroxyproline. Hydroxyproline + NADP+ <=> L-1-Pyrroline-3-hydroxy-5-carboxylate + NADPH + H+ (R03293, EC 1.5.1.2). Catalysed by pyrroline-5-carboxylate reductase: proC.
  L-4-Hydroxyglutamate semialdehyde => L-erythro-4-Hydroxyglutamate. L-erythro-4-Hydroxyglutamate + NADH + H+ <=> L-4-Hydroxyglutamate semialdehyde + NAD+ + H2O (R05051, EC 1.2.1.88). Catalysed by RHH-type transcriptional regulator, proline utilization regulon repressor / proline dehydrogenase / delta 1-pyrroline-5-carboxylate dehydrogenase: putA.
  L-erythro-4-Hydroxyglutamate => (4R)-4-Hydroxy-2-oxoglutarate. L-erythro-4-Hydroxyglutamate + 2-Oxoglutarate <=> (4R)-4-Hydroxy-2-oxoglutarate + L-Glutamate (R05052, EC 2.6.1.1). Catalysed by aspartate aminotransferase: LMS44_12575.
  L-1-Pyrroline-3-hydroxy-5-carboxylate => L-erythro-4-Hydroxyglutamate. L-1-Pyrroline-3-hydroxy-5-carboxylate + NAD+ + 2 H2O <=> L-erythro-4-Hydroxyglutamate + NADH + H+ (R04444, EC 1.2.1.88). Catalysed by RHH-type transcriptional regulator, proline utilization regulon repressor / proline dehydrogenase / delta 1-pyrroline-5-carboxylate dehydrogenase: putA.
  L-1-Pyrroline-3-hydroxy-5-carboxylate => L-erythro-4-Hydroxyglutamate. L-1-Pyrroline-3-hydroxy-5-carboxylate + NADP+ + 2 H2O <=> L-erythro-4-Hydroxyglutamate + NADPH + H+ (R04445, EC 1.2.1.88). Catalysed by RHH-type transcriptional regulator, proline utilization regulon repressor / proline dehydrogenase / delta 1-pyrroline-5-carboxylate dehydrogenase: putA.
  Peptide => L-Proline. Peptide + H2O <=> L-Proline + Peptide (R00135, EC 3.4.11.5). Catalysed by proline iminopeptidase: pip (LMS44_04245).
  trans-3-Hydroxy-L-proline => 1-Pyrroline-2-carboxylate. trans-3-Hydroxy-L-proline <=> 1-Pyrroline-2-carboxylate + H2O (R04374, EC 4.2.1.77). Catalysed by trans-L-3-hydroxyproline dehydratase: LMS44_15855.

Modules complete in this genome:
  Polyamine biosynthesis, arginine => agmatine => putrescine => spermidine (M00133)
  GABA biosynthesis, eukaryotes, putrescine => GABA (M00135)
  Proline biosynthesis, glutamate => proline (M00015)
  Proline degradation, proline => glutamate (M00970)
